D-alanine biosynthesis in Prolixibacter bellariivorans

Class: Amino-acid biosynthesis. Proteins placed by automatic annotation (unreviewed entries).

Sub-pathway: D-alanine from L-alanine
Step 1 of 1: alanine racemase (EC 5.1.1.1). Genes: PbJCM13498_11190 (A0A5M4AXD5), alr (PbJCM13498_32880, A0A5M4B2N9)
  L-alanine = D-alanine [RHEA:20249]
